# Pyruvate metabolism - Micavibrio aeruginosavorus ARL-13
KEGG pathway mai00620
Organism: Micavibrio aeruginosavorus ARL-13 (Prokaryotes > Bacteria > Bdellovibrionota > Micavibrio)
The steps and any description are KEGG's general ones. This genome's genes are matched to them by orthology.
Class: Metabolism > Carbohydrate metabolism

Pyruvate oxidation, pyruvate => acetyl-CoA (module M00307, complete in this genome)
1) Pyruvate + Thiamin diphosphate => 2-(alpha-Hydroxyethyl)thiamine diphosphate. Pyruvate + Thiamin diphosphate <=> 2-(alpha-Hydroxyethyl)thiamine diphosphate + CO2 (R00014, EC 1.2.4.1). Catalysed by pyruvate dehydrogenase E1 component subunit alpha: pdhA (MICA_1305); pyruvate dehydrogenase E1 component subunit beta: MICA_1304.
2) 2-(alpha-Hydroxyethyl)thiamine diphosphate + Enzyme N6-(lipoyl)lysine <=> [Dihydrolipoyllysine-residue acetyltransferase] S-acetyldihydrolipoyllysine + Thiamin diphosphate (R03270, EC 1.2.4.1). Catalysed by pyruvate dehydrogenase E1 component subunit alpha: pdhA; pyruvate dehydrogenase E1 component subunit beta: MICA_1304.
3) [Dihydrolipoyllysine-residue acetyltransferase] S-acetyldihydrolipoyllysine <=> Acetyl-CoA + Enzyme N6-(dihydrolipoyl)lysine. Acetyl-CoA + Enzyme N6-(dihydrolipoyl)lysine <=> CoA + [Dihydrolipoyllysine-residue acetyltransferase] S-acetyldihydrolipoyllysine (R02569, EC 2.3.1.12). Catalysed by pyruvate dehydrogenase E2 component (dihydrolipoyllysine-residue acetyltransferase): pdhC (MICA_1302).
  Alternative to steps 1-3: Pyruvate => Acetyl-CoA. Pyruvate + CoA + NAD+ <=> Acetyl-CoA + CO2 + NADH + H+ (R00209, EC 1.2.1.104). Catalysed by pyruvate dehydrogenase E1 component subunit alpha: pdhA; pyruvate dehydrogenase E1 component subunit beta: MICA_1304; dihydrolipoyl dehydrogenase: MICA_1293, MICA_663; pyruvate dehydrogenase E2 component (dihydrolipoyllysine-residue acetyltransferase): pdhC.
4) Enzyme N6-(dihydrolipoyl)lysine <=> Enzyme N6-(lipoyl)lysine. Enzyme N6-(dihydrolipoyl)lysine + NAD+ <=> Enzyme N6-(lipoyl)lysine + NADH + H+ (R07618, EC 1.8.1.4). Catalysed by dihydrolipoyl dehydrogenase: MICA_1293, MICA_663.

CAM (Crassulacean acid metabolism), dark (module M00168, complete in this genome)
1) Phosphoenolpyruvate + CO2 => Oxaloacetate. Orthophosphate + Oxaloacetate <=> H2O + Phosphoenolpyruvate + CO2 (R00345, EC 4.1.1.31). Catalysed by phosphoenolpyruvate carboxylase: MICA_1242.
2) Oxaloacetate <=> (S)-Malate. (S)-Malate + NAD+ <=> Oxaloacetate + NADH + H+ (R00342, EC 1.1.1.37). Catalysed by malate dehydrogenase: mdh (MICA_643).

CAM (Crassulacean acid metabolism), light (module M00169, complete in this genome)
1) (S)-Malate <=> Pyruvate + CO2. (S)-Malate + NADP+ <=> Pyruvate + CO2 + NADPH + H+ (R00216, EC 1.1.1.40). Catalysed by malate dehydrogenase (oxaloacetate-decarboxylating)(NADP+): MICA_817.
2) Pyruvate <=> Phosphoenolpyruvate. ATP + Pyruvate + Orthophosphate <=> AMP + Phosphoenolpyruvate + Diphosphate (R00206, EC 2.7.9.1). Catalysed by pyruvate, orthophosphate dikinase: ppdK (MICA_777).

Further reactions
  Phosphoenolpyruvate => Pyruvate. ATP + Pyruvate <=> ADP + Phosphoenolpyruvate (R00200, EC 2.7.1.40). Catalysed by pyruvate kinase: pyk (MICA_2361).
  Acetate <=> Acetyl adenylate. ATP + Acetate <=> Diphosphate + Acetyl adenylate (R00316, EC 6.2.1.1). Catalysed by acetyl-CoA synthetase: acsA (MICA_428).
  Acetyl adenylate <=> Acetyl-CoA. Acetyl adenylate + CoA <=> AMP + Acetyl-CoA (R00236, EC 6.2.1.1). Catalysed by acetyl-CoA synthetase: acsA.
  Acetyl-CoA => Acetoacetyl-CoA. 2 Acetyl-CoA <=> CoA + Acetoacetyl-CoA (R00238, EC 2.3.1.9). Catalysed by acetyl-CoA C-acetyltransferase: MICA_858, phbA (MICA_962).
  Acetyl-CoA => Malonyl-CoA. ATP + Acetyl-CoA + HCO3- <=> ADP + Orthophosphate + Malonyl-CoA (R00742, EC 6.4.1.2). Catalysed by acetyl-CoA carboxylase, biotin carboxylase subunit: accC (MICA_2263); acetyl-CoA carboxylase carboxyl transferase subunit alpha: accA (MICA_1465); acetyl-CoA carboxylase carboxyl transferase subunit beta: accD (MICA_139); acetyl-CoA carboxylase biotin carboxyl carrier protein: accB (MICA_2264).
  Acetyl-CoA => alpha-Isopropylmalate. alpha-Isopropylmalate + CoA <=> Acetyl-CoA + 3-Methyl-2-oxobutanoic acid + H2O (R01213, EC 2.3.3.13). Catalysed by 2-isopropylmalate synthase: MICA_2329.
  Phosphoenolpyruvate => Pyruvate. Nucleoside triphosphate + Pyruvate <=> NDP + Phosphoenolpyruvate (R02320, EC 2.7.1.40). Catalysed by pyruvate kinase: pyk.
  (S)-Malate <=> Fumarate. (S)-Malate <=> Fumarate + H2O (R01082, EC 4.2.1.2). Catalysed by fumarate hydratase, class II: fumC (MICA_967).
  Ethanol <=> Acetaldehyde. Ethanol + NADP+ <=> Acetaldehyde + NADPH + H+ (R00746, EC 1.1.1.2). Catalysed by alcohol dehydrogenase (NADP+): MICA_2194.
  Acetaldehyde <=> Acetate. Acetaldehyde + NAD+ + H2O <=> Acetate + NADH + H+ (R00710, EC 1.2.1.3). Catalysed by aldehyde dehydrogenase (NAD+): MICA_1476.
  (R)-Lactaldehyde <=> Methylglyoxal. (R)-Lactaldehyde + NAD+ <=> Methylglyoxal + NADH + H+ (R02527, EC 1.1.1.79). Catalysed by glyoxylate/hydroxypyruvate reductase: MICA_240.

Modules complete in this genome
  CAM (Crassulacean acid metabolism), dark (M00168)
  Pyruvate oxidation, pyruvate => acetyl-CoA (M00307)
  CAM (Crassulacean acid metabolism), light (M00169)
